Organism: Pistacia vera

Inferred computationally, by protein orthology, from the curated rice pathway; names of forms and residue numbers follow that pathway's proteins.

Steps, following the curated links (steps without a link are placed after those that make their inputs):

(1) glutamate 5-kinase
L-Glu + ATP => L-glutamate-5-phosphate + ADP
Takes place in: cytosol
Catalyst: Homologues of Glutamate 5-kinase/Glutamate-5-semialdehyde dehydrogenase (LOC_OS05G38150), glutamate 5-kinase activity (EC 2.7.2.11)
Where:
  L-Glu = L-glutamate(1-)
  L-glutamate-5-phosphate = L-gamma-glutamyl phosphate
  Homologues of Glutamate 5-kinase/Glutamate-5-semialdehyde dehydrogenase (LOC_OS05G38150) = any of LOC116111949, LOC116114979
Follows, from another pathway: Glutaminase
Next: step 2

(2) glutamate-5-semialdehyde dehydrogenase
L-glutamate-5-phosphate + NADPH + H+ => L-Glu5S + Pi + NADP+
Takes place in: cytosol
Catalyst: Homologues of Glutamate 5-kinase/Glutamate-5-semialdehyde dehydrogenase (LOC_OS05G38150), glutamate-5-semialdehyde dehydrogenase (NADP+) activity (EC 1.2.1.41)
Where:
  L-Glu5S = L-glutamic 5-semialdehyde zwitterion
Leads on, in another pathway, to: ornithine aminotransferase; ornithine aminotransferase (L-glutamate-5-semialdehyde to L-ornithine)

(3) pyrroline-5-carboxylate reductase
1PYR-5COOH + NAD(P)H + H+ => L-Pro + NAD(P)+
Takes place in: cytosol
Catalyst: Homologues of pyrroline-5-carboxylate reductase (LOC_OS01G71990.1), pyrroline-5-carboxylate reductase activity (EC 1.5.1.2)
Where:
  1PYR-5COOH = (S)-1-pyrroline-5-carboxylate
  NAD(P)H = any of NADH, NADPH
  L-Pro = L-proline zwitterion
  NAD(P)+ = any of NAD+, NADP+
  Homologues of pyrroline-5-carboxylate reductase (LOC_OS01G71990.1) = any of EVM0025058, LOC116110266, LOC116110260, EVM0019376, LOC116106801

Genes (7): EVM0019376, EVM0025058, LOC116106801, LOC116110260, LOC116110266, LOC116111949, LOC116114979

Name of the pathway: Proline biosynthesis I
Plant Reactome R-PVE-1119631; GO: L-proline biosynthetic process (GO:0055129)

Part of: Amino acid biosynthesis